Coenzyme A biosynthesis in Micromonospora cremea

Class: Cofactor biosynthesis. Proteins placed by automatic annotation (unreviewed entries).

Sub-pathway: CoA from (R)-pantothenate
Step 1 of 5: pantothenate kinase (EC 2.7.1.33). Genes: coaX (SAMN04489832_4385, A0A1N5ZSV3)
  (R)-pantothenate + ATP = (R)-4'-phosphopantothenate + ADP + H(+) [RHEA:16373]
Step 3 of 5: phosphopantothenoylcysteine decarboxylase (EC 4.1.1.36); phosphopantothenate--cysteine ligase (CTP) (EC 6.3.2.5). Genes: coaBC (SAMN04489832_7090, A0A1N6BBI5)
  N-[(R)-4-phosphopantothenoyl]-L-cysteine + H(+) = (R)-4'-phosphopantetheine + CO2 [RHEA:16793]
  (R)-4'-phosphopantothenate + L-cysteine + CTP = N-[(R)-4-phosphopantothenoyl]-L-cysteine + CMP + diphosphate + H(+) [RHEA:19397]
Step 4 of 5: pantetheine-phosphate adenylyltransferase (EC 2.7.7.3). Genes: coaD (SAMN04489832_6188, A0A1N6AUN0)
  (R)-4'-phosphopantetheine + ATP + H(+) = 3'-dephospho-CoA + diphosphate [RHEA:19801]
Step 5 of 5: dephospho-CoA kinase (EC 2.7.1.24). Genes: coaE (SAMN04489832_2894, A0A1N5YFW9)
  3'-dephospho-CoA + ATP = ADP + CoA + H(+) [RHEA:18245]
